MapMan bin: Polyamine metabolism > polyamine degradation > FAD-dependent polyamine oxidase activities > cytosolic polyamine oxidase (PAO1)
Species: Carica papaya
Database: MapMan bin assignment (PLAZA 5.0)
Identifier: 8.5.2.1
Parent bin: Polyamine metabolism > polyamine degradation > FAD-dependent polyamine oxidase activities

Genes assigned to this bin (1):
- Cpa.g.sc125.33
